Lipoic acid metabolism in Listeria innocua serovar 6a (strain CLIP 11262)
Subsystem of Path2Models BMID000000141186, a genome-scale metabolic model of Listeria innocua serovar 6a (strain CLIP 11262). It holds 2 reactions and 2 genes.
The model assigns no subsystems; reactions are grouped by the KEGG pathway of their KEGG reaction, so a group may be only a fragment of its pathway. Arrows are two-way because the pipeline did not curate directions.

- AMP + a [lipoyl-carrier protein] N6-lipoyl-L-lysine <=> lipoyl-AMP(1-) + apoprotein in the intracellular. R07771 (EC 2.7.7.63), encoded by lplA2 [lin0758] or lplA1 [lin0931].
- H(+) + lipoate + ATP <=> diphosphate(3-) + lipoyl-AMP(1-) in the intracellular. ATP:lipoate adenylyltransferase (EC 2.7.7.63), encoded by lplA2 [lin0758] or lplA1 [lin0931].